Pentose phosphate pathway - Odobenus rosmarus divergens (Pacific walrus)
KEGG pathway oro00030
Organism: Odobenus rosmarus divergens (Pacific walrus) (Eukaryotes > Animals > Mammals > Carnivora)
The steps and any description are KEGG's general ones. This genome's genes are matched to them by orthology.
Class: Metabolism > Carbohydrate metabolism

The pentose phosphate pathway is a process of glucose turnover that produces NADPH as reducing equivalents and pentoses as essential parts of nucleotides. There are two different phases in the pathway. One is irreversible oxidative phase in which glucose-6P is converted to ribulose-5P by oxidative decarboxylation, and NADPH is generated. The other is reversible non-oxidative phase in which phosphorylated sugars are interconverted to generate xylulose-5P, ribulose-5P, and ribose-5P. Phosphoribosyl pyrophosphate (PRPP) formed from ribose-5P is an activated compound used in the biosynthesis of histidine and purine/pyrimidine nucleotides. This pathway map also shows the Entner-Doudoroff pathway where 6-P-gluconate is dehydrated and then cleaved into pyruvate and glyceraldehyde-3P.

## Pentose phosphate pathway (Pentose phosphate cycle) (module M00004, complete in this genome)
1) beta-D-Glucose 6-phosphate => D-Glucono-1,5-lactone 6-phosphate. beta-D-Glucose 6-phosphate + NADP+ <=> D-Glucono-1,5-lactone 6-phosphate + NADPH + H+ (R02736, EC 1.1.1.363, 1.1.1.49). Catalysed by glucose-6-phosphate 1-dehydrogenase: G6PD (101384675); hexose-6-phosphate dehydrogenase: H6PD (101384136). Alternatively: beta-D-Glucose 6-phosphate + NAD+ <=> D-Glucono-1,5-lactone 6-phosphate + NADH + H+ (R10907, EC 1.1.1.363). Catalysed by glucose-6-phosphate 1-dehydrogenase: G6PD.
2) D-Glucono-1,5-lactone 6-phosphate => 6-Phospho-D-gluconate. D-Glucono-1,5-lactone 6-phosphate + H2O <=> 6-Phospho-D-gluconate (R02035, EC 3.1.1.31). Catalysed by 6-phosphogluconolactonase: PGLS (101367170); hexose-6-phosphate dehydrogenase: H6PD.
3) 6-Phospho-D-gluconate => D-Ribulose 5-phosphate. 6-Phospho-D-gluconate + NADP+ <=> D-Ribulose 5-phosphate + CO2 + NADPH + H+ (R01528, EC 1.1.1.44). Catalysed by 6-phosphogluconate dehydrogenase: PGD (101385835). Alternatively: 6-Phospho-D-gluconate + NAD+ <=> D-Ribulose 5-phosphate + CO2 + NADH + H+ (R10221, EC 1.1.1.343). Catalysed by 6-phosphogluconate dehydrogenase: PGD.
4) D-Ribulose 5-phosphate <=> D-Xylulose 5-phosphate (R01529, EC 5.1.3.1). Catalysed by ribulose-phosphate 3-epimerase: RPE (101375187).
5) From the product of step 3: D-Ribulose 5-phosphate <=> D-Ribose 5-phosphate. D-Ribose 5-phosphate <=> D-Ribulose 5-phosphate (R01056, EC 5.3.1.6). Catalysed by ribose 5-phosphate isomerase A: RPIA (101365864).
6) D-Ribose 5-phosphate + D-Xylulose 5-phosphate <=> Sedoheptulose 7-phosphate + D-Glyceraldehyde 3-phosphate. Sedoheptulose 7-phosphate + D-Glyceraldehyde 3-phosphate <=> D-Ribose 5-phosphate + D-Xylulose 5-phosphate (R01641, EC 2.2.1.1). Catalysed by transketolase: TKTL2 (101365043), TKTL1 (101383224), TKT (101384839).
7) Sedoheptulose 7-phosphate + D-Glyceraldehyde 3-phosphate <=> D-Erythrose 4-phosphate + D-Fructose 6-phosphate (R08575, EC 2.2.1.2). Catalysed by transaldolase: TALDO1 (101375476).
8) D-Erythrose 4-phosphate + D-Xylulose 5-phosphate <=> D-Fructose 6-phosphate + D-Glyceraldehyde 3-phosphate. D-Fructose 6-phosphate + D-Glyceraldehyde 3-phosphate <=> D-Erythrose 4-phosphate + D-Xylulose 5-phosphate (R01067, EC 2.2.1.1). Catalysed by transketolase: TKTL2, TKTL1, TKT.
9) D-Fructose 6-phosphate <=> alpha-D-Glucose 6-phosphate. alpha-D-Glucose 6-phosphate <=> D-Fructose 6-phosphate (R13199, EC 5.3.1.9). Catalysed by glucose-6-phosphate isomerase: GPI (101366065).
10) alpha-D-Glucose 6-phosphate <=> beta-D-Glucose 6-phosphate (R02739, EC 5.3.1.9). Catalysed by glucose-6-phosphate isomerase: GPI.

## Further reactions
- D-Fructose 6-phosphate => D-Fructose 1,6-bisphosphate. ATP + D-Fructose 6-phosphate <=> ADP + D-Fructose 1,6-bisphosphate (R00756, EC 2.7.1.11). Catalysed by 6-phosphofructokinase 1: PFKM (101369284), PFKP (101373850), PFKL (101387008).
- D-Fructose 1,6-bisphosphate <=> D-Glyceraldehyde 3-phosphate. D-Fructose 1,6-bisphosphate <=> Glycerone phosphate + D-Glyceraldehyde 3-phosphate (R01068, EC 4.1.2.13). Catalysed by fructose-bisphosphate aldolase, class I: ALDOB (101367220), ALDOA (101383750), ALDOC (101386776).
- D-Ribose 5-phosphate <=> 5-Phospho-alpha-D-ribose 1-diphosphate. ATP + D-Ribose 5-phosphate <=> AMP + 5-Phospho-alpha-D-ribose 1-diphosphate (R01049, EC 2.7.6.1). Catalysed by ribose-phosphate pyrophosphokinase: PRPS1 (101368785), PRPS2 (101370637), 101374406.
- D-Fructose 1,6-bisphosphate => D-Fructose 6-phosphate. D-Fructose 1,6-bisphosphate + H2O <=> D-Fructose 6-phosphate + Orthophosphate (R00762, EC 3.1.3.11). Catalysed by fructose-1,6-bisphosphatase I: FBP1 (101381483), FBP2 (101381765).
- alpha-D-Glucose 6-phosphate <=> beta-D-Fructose 6-phosphate (R02740, EC 5.3.1.9). Catalysed by glucose-6-phosphate isomerase: GPI.
- D-Gluconic acid => 6-Phospho-D-gluconate. ATP + D-Gluconic acid <=> ADP + 6-Phospho-D-gluconate (R01737, EC 2.7.1.12). Catalysed by gluconokinase: IDNK (101370145).
- D-Glycerate => 2-Phospho-D-glycerate. D-Glycerate + ATP <=> 2-Phospho-D-glycerate + ADP (R08572, EC 2.7.1.165). Catalysed by glycerate 2-kinase: GLYCTK (101369068).
- D-Glucono-1,5-lactone => D-Gluconic acid. D-Glucono-1,5-lactone + H2O <=> D-Gluconic acid (R01519, EC 3.1.1.17). Catalysed by gluconolactonase: RGN (101368599).
- D-Ribose <=> D-Ribose 5-phosphate. ATP + D-Ribose <=> ADP + D-Ribose 5-phosphate (R01051, EC 2.7.1.15). Catalysed by ribokinase: RBKS (101374653).
- alpha-D-Ribose 1-phosphate <=> D-Ribose 5-phosphate (R01057, EC 5.4.2.2, 5.4.2.7). Catalysed by phosphoglucomutase: PGM1 (101379971); phosphoglucomutase / phosphopentomutase: PGM2 (101367815).
- Sedoheptulose => Sedoheptulose 7-phosphate. ATP + Sedoheptulose <=> ADP + Sedoheptulose 7-phosphate (R01844, EC 2.7.1.14). Catalysed by sedoheptulokinase: SHPK (101374259).
- 2-Deoxy-D-ribose 1-phosphate <=> 2-Deoxy-D-ribose 5-phosphate (R02749, EC 5.4.2.7). Catalysed by phosphoglucomutase / phosphopentomutase: PGM2.
- 2-Deoxy-D-ribose 5-phosphate <=> D-Glyceraldehyde 3-phosphate. 2-Deoxy-D-ribose 5-phosphate <=> D-Glyceraldehyde 3-phosphate + Acetaldehyde (R01066, EC 4.1.2.4). Catalysed by deoxyribose-phosphate aldolase: 101380970, DERA (101383501).
- Deoxyribose <=> 2-Deoxy-D-ribose 5-phosphate. 2-Deoxy-D-ribose 5-phosphate + ADP <=> Deoxyribose + ATP (R02750, EC 2.7.1.15). Catalysed by ribokinase: RBKS.

## Modules complete in this genome
- Pentose phosphate pathway (Pentose phosphate cycle) (M00004)
- PRPP biosynthesis, ribose-5P => PRPP (M00005)
- Pentose phosphate pathway, oxidative phase, glucose-6P => ribulose-5P (M00006)
- Pentose phosphate pathway, non-oxidative phase, fructose-6P => ribose-5P (M00007)
